Chorismate biosynthesis in Candidatus Marinarcus aquaticus

Class: Metabolic intermediate biosynthesis. Proteins placed by automatic annotation (unreviewed entries).

Sub-pathway: chorismate from D-erythrose 4-phosphate and phosphoenolpyruvate
Step 2 of 7: 3-dehydroquinate synthase (EC 4.2.3.4). Genes: aroB (CRV04_12135, A0A4Q0XPJ1)
  7-phospho-2-dehydro-3-deoxy-D-arabino-heptonate = 3-dehydroquinate + phosphate [RHEA:21968]
Step 3 of 7: 3-dehydroquinate dehydratase (EC 4.2.1.10). Genes: aroQ (CRV04_00200, A0A4V1LPA1)
  3-dehydroquinate = 3-dehydroshikimate + H2O [RHEA:21096]
Step 4 of 7: shikimate dehydrogenase (NADP(+)) (EC 1.1.1.25). Genes: aroE (CRV04_03875, A0A4Q0XW64)
  shikimate + NADP(+) = 3-dehydroshikimate + NADPH + H(+) [RHEA:17737]
Step 5 of 7: shikimate kinase (EC 2.7.1.71). Genes: aroK (CRV04_07145, A0A4Q0XR32)
  shikimate + ATP = 3-phosphoshikimate + ADP + H(+) [RHEA:13121]
Step 6 of 7: 3-phosphoshikimate 1-carboxyvinyltransferase (EC 2.5.1.19). Genes: aroA (CRV04_07790, A0A4Q0XU35)
  3-phosphoshikimate + phosphoenolpyruvate = 5-O-(1-carboxyvinyl)-3-phosphoshikimate + phosphate [RHEA:21256]
Step 7 of 7: chorismate synthase (EC 4.2.3.5). Genes: aroC (CRV04_11325, A0A4Q0XMU0)
  5-O-(1-carboxyvinyl)-3-phosphoshikimate = chorismate + phosphate [RHEA:21020]
